A KEGG organism pathway
Organism: Rhodococcus sp. 008 (Prokaryotes > Bacteria > Actinomycetota > Rhodococcus)
Genes are placed on KEGG's reference pathway by orthology. The organism may not use every step.

## Reactions
  Succinate + Quinone => Fumarate + Hydroquinone. Quinone + Succinate <=> Hydroquinone + Fumarate (R02164, EC 1.3.5.1). Catalysed by succinate dehydrogenase flavoprotein subunit: sdhA (AOT96_07850), AOT96_20665; succinate dehydrogenase iron-sulfur subunit: AOT96_07855, AOT96_20660; succinate dehydrogenase cytochrome b subunit: AOT96_07845, AOT96_20675; succinate dehydrogenase membrane anchor subunit: AOT96_20670.
  Ubiquinone + NADH + H+ => Ubiquinol + NAD+. Ubiquinone + NADH + H+ + 4 H+ <=> Ubiquinol + NAD+ + 4 H+ (R11945, EC 7.1.1.2). Catalysed by NADH-quinone oxidoreductase subunit A: AOT96_23975; NADH-quinone oxidoreductase subunit B: AOT96_23970; NADH-quinone oxidoreductase subunit C: AOT96_23965; NADH-quinone oxidoreductase subunit D: AOT96_23960; NADH-quinone oxidoreductase subunit E: AOT96_23955; NADH-quinone oxidoreductase subunit F: AOT96_23950; NADH-quinone oxidoreductase subunit G: AOT96_23945; NADH-quinone oxidoreductase subunit H: AOT96_23940; NADH-quinone oxidoreductase subunit I: AOT96_23935; NADH-quinone oxidoreductase subunit J: AOT96_23930; NADH-quinone oxidoreductase subunit K: AOT96_23925; NADH-quinone oxidoreductase subunit L: AOT96_23920; NADH-quinone oxidoreductase subunit M: AOT96_23915; NADH-quinone oxidoreductase subunit N: AOT96_23910.

## Other genes on the map
  AOT96_02420: NADH dehydrogenase [K03885; EC 1.6.5.9]
  AOT96_08125: pyridine nucleotide-disulfide oxidoreductase [K03885; EC 1.6.5.9]
  AOT96_22385: oxidoreductase [K03885; EC 1.6.5.9]
  AOT96_25720: NADH dehydrogenase [K03885; EC 1.6.5.9]
  AOT96_27970: menaquinol-cytochrome C reductase [K03890; EC 7.1.1.8]
  AOT96_27975: menaquinol-cytochrome C reductase [K03891; EC 7.1.1.8]
  AOT96_27965: cytochrome C [K03889; EC 7.1.1.8]
  AOT96_25390: protoheme IX farnesyltransferase [K02257; EC 2.5.1.141]
  AOT96_27990: cytochrome C oxidase subunit IV [K27109; EC 7.1.1.9]
  AOT96_27960: cytochrome B [K02276; EC 7.1.1.9]
  AOT96_02945: cytochrome ubiquinol oxidase subunit I [K02274; EC 7.1.1.9]
  AOT96_16520: cytochrome ubiquinol oxidase subunit I [K02274; EC 7.1.1.9]
  AOT96_31410: cytochrome ubiquinol oxidase subunit I [K02274; EC 7.1.1.9]
  AOT96_27995: cytochrome C oxidase subunit II [K02275; EC 7.1.1.9]
  AOT96_25405: hypothetical protein [K02259; EC 1.17.99.9]
  AOT96_04310: cytochrome BD ubiquinol oxidase subunit I [K00425; EC 7.1.1.7]
  AOT96_04305: cytochrome C oxidase assembly protein [K00426; EC 7.1.1.7]
  AOT96_30015: F0F1 ATP synthase subunit alpha [K02111; EC 7.1.2.2, 7.2.2.1]
  AOT96_30005: F0F1 ATP synthase subunit beta [K02112; EC 7.1.2.2, 7.2.2.1]
  AOT96_30010: F0F1 ATP synthase subunit gamma [K02115]
  AOT96_30020: F0F1 ATP synthase subunit delta [K02113]
  AOT96_30000: F0F1 ATP synthase subunit epsilon [K02114]
  AOT96_30035: F0F1 ATP synthase subunit A [K02108]
  AOT96_30025: F0F1 ATP synthase subunit B [K02109]
  AOT96_30030: ATP F0F1 synthase subunit C [K02110]
  AOT96_13840: inorganic pyrophosphatase [K01507; EC 3.6.1.1]
  AOT96_28230: inorganic pyrophosphatase [K01507; EC 3.6.1.1]
  AOT96_22800: RNA degradosome polyphosphate kinase [K00937; EC 2.7.4.1]
  AOT96_03120: polyphosphate kinase 2 [K22468; EC 2.7.4.34]
  AOT96_18150: polyphosphate kinase 2 [K22468; EC 2.7.4.34]
  AOT96_23280: polyphosphate kinase 2 [K22468; EC 2.7.4.34]

This pathway is Oxidative phosphorylation - Rhodococcus sp. 008.
KEGG pathway rhod00190
Class: Metabolism > Energy metabolism

## Modules complete in this genome
  NADH:quinone oxidoreductase, prokaryotes (M00144)
  Succinate dehydrogenase, prokaryotes (M00149)
  Cytochrome bc1 complex respiratory unit (M00151)
  Cytochrome c oxidase, prokaryotes (M00155)
  F-type ATPase, prokaryotes and chloroplasts (M00157)
